Murein Recycling in Aeromonas molluscorum 848
Subsystem of EMBL GEMs Aeromonas molluscorum 848, a genome-scale metabolic model of Aeromonas molluscorum 848. It holds 29 reactions and 28 genes.
The model file names no subsystems; reactions are grouped by the subsystem or pathway that their identifiers have in BiGG, VMH, KEGG or MetaCyc, so a group may be only a fragment of its pathway.

reaction | equation | compartment | EC | gene rule | PMID
L-alanyl-gamma-L-glutamate peptidase | L-alanine-L-glutamate + H2O -> L-Alanine + L-Glutamate | cytosol | 3.4.13.18 | WP_005892551.1 | -
Murein D,D-endopeptidase (murein3px4p) (periplasm) | H2O + Two disacharide linked murein units, tripeptide crosslinked tetrapeptide (A2pm->D-ala) (middle of chain) -> Two linked disacharide tetrapeptide and tripeptide murein units (uncrosslinked, middle of chain) | periplasm | - | WP_005899395.1 or WP_005902987.1 or WP_005906566.1 | -
Murein lytic transglycosylase (murein4p3p) (periplasm) | Two linked disacharide tetrapeptide and tripeptide murein units (uncrosslinked, middle of chain) -> N-Acetyl-D-glucosamine(anhydrous)N-Acetylmuramyl-tripeptide + N-Acetyl-D-glucosamine(anhydrous)N-Acetylmuramyl-tetrapeptide | periplasm | - | WP_005893872.1 or WP_005894881.1 or WP_005895064.1 or WP_005909417.1 or WP_040318892.1 or WP_040318946.1 | -
N-Acetyl-D-glucosamine(anhydrous)N-Acetylmuramyl-tripeptide amidase (periplasm) | N-Acetyl-D-glucosamine(anhydrous)N-Acetylmuramyl-tripeptide + H2O -> L-alanine-D-glutamate-meso-2,6-diaminoheptanedioate + N-Acetyl-D-glucosamine(anhydrous)N-Acetylmuramic acid | periplasm | - | WP_005907091.1 | -
Tripeptide (LalaDgluMdap) transport via ABC system (periplasm) | ATP [cytosol] + H2O [cytosol] + L-alanine-D-glutamate-meso-2,6-diaminoheptanedioate [periplasm] -> L-alanine-D-glutamate-meso-2,6-diaminoheptanedioate [cytosol] + ADP [cytosol] + H+ [cytosol] + Phosphate [cytosol] | several | - | WP_005892544.1 and WP_005893649.1 and WP_005906172.1 and WP_005906175.1 and WP_005906178.1 | -
UDP-N-acetylmuramate:L-alanyl-gamma-D-glutamyl-meso-diaminopimelate ligase | L-alanine-D-glutamate-meso-2,6-diaminoheptanedioate + ATP + UDP-N-acetylmuramate -> ADP + H+ + Phosphate + UDP-N-acetylmuramoyl-L-alanyl-D-gamma-glutamyl-meso-2,6-diaminopimelate | cytosol | - | - | -
GlcNAc-anhMurNAc transport in via proton symport (periplasm) | N-Acetyl-D-glucosamine(anhydrous)N-Acetylmuramic acid [periplasm] + H+ [periplasm] -> N-Acetyl-D-glucosamine(anhydrous)N-Acetylmuramic acid [cytosol] + H+ [cytosol] | several | - | WP_005893311.1 | -
N-Acetyl-D-glucosamine(anhydrous)N-Acetylmuramyl beta -1,4-N-acetylglucosaminidase | N-Acetyl-D-glucosamine(anhydrous)N-Acetylmuramic acid + H2O -> N-Acetyl-D-glucosamine + 1,6-anhydrous-N-Acetylmuramate | cytosol | - | - | -
N-acetylglucosamine kinase | N-Acetyl-D-glucosamine + ATP -> N-Acetyl-D-glucosamine 6-phosphate + ADP + H+ | cytosol | 2.7.1.59 | WP_005897174.1 | -
1,6-anhydrous-N-Acetylmuramate kinase | 1,6-anhydrous-N-Acetylmuramate + ATP + H2O -> N-acetylmuramate 6-phosphate + ADP + H+ | cytosol | - | WP_005893296.1 | -
GlcNAc-anhMurNAc tripeptide transport in via proton symport (periplasm) | N-Acetyl-D-glucosamine(anhydrous)N-Acetylmuramyl-tripeptide [periplasm] + H+ [periplasm] -> N-Acetyl-D-glucosamine(anhydrous)N-Acetylmuramyl-tripeptide [cytosol] + H+ [cytosol] | several | - | WP_005893311.1 | -
N-Acetyl-D-glucosamine(anhydrous)N-Acetylmuramyl-tripeptide amidase | N-Acetyl-D-glucosamine(anhydrous)N-Acetylmuramyl-tripeptide + H2O -> L-alanine-D-glutamate-meso-2,6-diaminoheptanedioate + N-Acetyl-D-glucosamine(anhydrous)N-Acetylmuramic acid | cytosol | - | WP_040318792.1 | -
N-Acetyl-D-glucosamine(anhydrous)N-Acetylmuramyl-tetrapeptide amidase (periplasm) | N-Acetyl-D-glucosamine(anhydrous)N-Acetylmuramyl-tetrapeptide + H2O -> L-alanine-D-glutamate-meso-2,6-diaminoheptanedioate-D-alanine + N-Acetyl-D-glucosamine(anhydrous)N-Acetylmuramic acid | periplasm | - | WP_005907091.1 | -
Tetrapeptide (LalaDgluMdapDala) transport via ABC system (periplasm) | ATP [cytosol] + H2O [cytosol] + L-alanine-D-glutamate-meso-2,6-diaminoheptanedioate-D-alanine [periplasm] -> L-alanine-D-glutamate-meso-2,6-diaminoheptanedioate-D-alanine [cytosol] + ADP [cytosol] + H+ [cytosol] + Phosphate [cytosol] | several | - | WP_005892544.1 and WP_005906172.1 and WP_005906175.1 and WP_005906178.1 and WP_040319284.1 | -
Tetrapeptide L,D-carboxypeptidase | L-alanine-D-glutamate-meso-2,6-diaminoheptanedioate-D-alanine + H2O -> L-alanine-D-glutamate-meso-2,6-diaminoheptanedioate + D-Alanine | cytosol | - | WP_005899028.1 | -
GlcNAc-anhMurNAc tetrapeptide transport in via proton symport (periplasm) | N-Acetyl-D-glucosamine(anhydrous)N-Acetylmuramyl-tetrapeptide [periplasm] + H+ [periplasm] -> N-Acetyl-D-glucosamine(anhydrous)N-Acetylmuramyl-tetrapeptide [cytosol] + H+ [cytosol] | several | - | WP_005893311.1 | -
N-Acetyl-D-glucosamine(anhydrous)N-Acetylmuramyl-tetrapeptide amidase | N-Acetyl-D-glucosamine(anhydrous)N-Acetylmuramyl-tetrapeptide + H2O -> L-alanine-D-glutamate-meso-2,6-diaminoheptanedioate-D-alanine + N-Acetyl-D-glucosamine(anhydrous)N-Acetylmuramic acid | cytosol | - | WP_040318792.1 | -
N-Acetyl-D-glucosamine(anhydrous)N-Acetylmuramyl-tetrapeptide L,D-carboxypeptidase | N-Acetyl-D-glucosamine(anhydrous)N-Acetylmuramyl-tetrapeptide + H2O -> D-Alanine + N-Acetyl-D-glucosamine(anhydrous)N-Acetylmuramyl-tripeptide | cytosol | - | WP_005899028.1 | -
N-Acetyl-D-glucosamine(anhydrous)N-Acetylmuramyl-tetrapeptide beta -1,4-N-acetylglucosaminidase | N-Acetyl-D-glucosamine(anhydrous)N-Acetylmuramyl-tetrapeptide + H2O -> N-Acetyl-D-glucosamine + 1,6-anhydrous-N-Acetylmuramyl-tetrapeptide | cytosol | - | - | -
Anhydrous-N-Acetylmuramyl-tetrapeptide amidase | 1,6-anhydrous-N-Acetylmuramyl-tetrapeptide + H2O -> L-alanine-D-glutamate-meso-2,6-diaminoheptanedioate-D-alanine + 1,6-anhydrous-N-Acetylmuramate | cytosol | - | WP_040318792.1 | -
Anhydrous-N-Acetylmuramyl-tetrapeptide L,D-carboxypeptidase | 1,6-anhydrous-N-Acetylmuramyl-tetrapeptide + H2O -> D-Alanine + 1,6-anhydrous-N-Acetylmuramyl-tripeptide | cytosol | - | WP_005899028.1 | -
Anhydrous-N-Acetylmuramyl-tripeptide amidase | 1,6-anhydrous-N-Acetylmuramyl-tripeptide + H2O -> L-alanine-D-glutamate-meso-2,6-diaminoheptanedioate + 1,6-anhydrous-N-Acetylmuramate | cytosol | - | WP_040318792.1 | -
Murein D,D-endopeptidase (murein5px4p) (periplasm) | H2O + Two disacharide linked murein units, pentapeptide crosslinked tetrapeptide (A2pm->D-ala) (middle of chain) -> Two linked disacharide pentapeptide and tetrapeptide murein units (uncrosslinked, middle of chain) | periplasm | - | WP_005899395.1 or WP_005902987.1 or WP_005906566.1 | -
Murein D,D-endopeptidase (murein4px4px4p) (periplasm) | H2O + Three disacharide linked murein units (tetrapeptide crosslinked tetrapeptide (A2pm->D-ala) & tetrapeptide corsslinked tetrapeptide (A2pm->D-ala)) (middle of chain) -> Three disacharide linked murein units (tetrapeptide crosslinked tetrapeptide (A2pm->D-ala), one uncrosslinked tetrapaptide) (middle of chain) | periplasm | - | WP_005899395.1 or WP_005902987.1 or WP_005906566.1 | -
Murein lytic transglycosylase (murein4px4p4p) (periplasm) | Three disacharide linked murein units (tetrapeptide crosslinked tetrapeptide (A2pm->D-ala), one uncrosslinked tetrapaptide) (middle of chain) -> N-Acetyl-D-glucosamine(anhydrous)N-Acetylmuramyl-tetrapeptide + Two disacharide linked murein units, tetrapeptide corsslinked tetrapeptide (A2pm->D-ala) (middle of chain) | periplasm | - | WP_005893872.1 or WP_005894881.1 or WP_005895064.1 or WP_005909417.1 or WP_040318892.1 or WP_040318946.1 | -
Murein D,D-endopeptidase (murein4px4p) (periplasm) | H2O + Two disacharide linked murein units, tetrapeptide corsslinked tetrapeptide (A2pm->D-ala) (middle of chain) -> Two linked disacharide tetrapeptide murein units (uncrosslinked, middle of chain) | periplasm | - | WP_005899395.1 or WP_005902987.1 or WP_005906566.1 | -
Murein lytic transglycosylase (murein4p4p) (periplasm) | Two linked disacharide tetrapeptide murein units (uncrosslinked, middle of chain) -> 2 N-Acetyl-D-glucosamine(anhydrous)N-Acetylmuramyl-tetrapeptide | periplasm | - | WP_005893872.1 or WP_005894881.1 or WP_005895064.1 or WP_005909417.1 or WP_040318892.1 or WP_040318946.1 | -
Murein L,D-endopeptidase (murein5px3p) (periplasm) | H2O + Two disacharide linked murein units, pentapeptide corsslinked tripeptide (A2pm->A2pm) (middle of chain) -> Two linked disacharide pentapeptide and tripeptide murein units (uncrosslinked, middle of chain) | periplasm | - | WP_005891149.1 or WP_005895356.1 or WP_005897369.1 or WP_005900321.1 or WP_040319098.1 or WP_040319207.1 | -
Murein lytic transglycosylase (murein3p3p) (periplasm) | Two linked disacharide tripeptide murein units (uncrosslinked, middle of chain) -> 2 N-Acetyl-D-glucosamine(anhydrous)N-Acetylmuramyl-tripeptide | periplasm | - | WP_005893872.1 or WP_005894881.1 or WP_005895064.1 or WP_005909417.1 or WP_040318892.1 or WP_040318946.1 | -